A KEGG organism pathway
Organism: Apodemus sylvaticus (European woodmouse) (Eukaryotes > Animals > Mammals > Rodents)
The steps and any description are KEGG's general ones. This genome's genes are matched to them by orthology.

Interactions and regulation (reference wiring, genes placed by orthology)
L-Glutamate activates Gria1/Gria2, Grin1 group (Grin1, Grin2a, Grin2b, Grin2c, Grin2d) and Grm1/Grm5.
Gria1/Gria2 acts indirectly on Grin1 group.
Grin1 group is linked to Calml3 group (Calml3, Calm3, Calm1, Calm2, Calml4, 127665028 [CALM], 127674667 [CALM]) via Calcium cation.
Calml3 group is linked to Cacna1c and Itpr1/Itpr2/Itpr3 via Calcium cation.
Calml3 group activates Ppp3ca group (Ppp3ca, Ppp3cb, Ppp3cc, Ppp3r2, Ppp3r1), Adcy1/Adcy8, Camk2a group (Camk2a, Camk2d, Camk2g, Camk2b), Hras group (Hras, Kras, Nras, 127681645 [NRAS]) and Camk4.
Adcy1/Adcy8 is linked to Prkaca/Prkacb and Rapgef3 via 3',5'-Cyclic AMP.
Rapgef3 activates Rap1a/Rap1b.
Rap1a/Rap1b activates Braf group (Braf, Raf1, Araf, 127682052 [BRAF]).
Braf group activates Map2k1/Map2k2.
Map2k1/Map2k2 activates Mapk1/Mapk3.
Mapk1/Mapk3 activates Rps6ka2 group (Rps6ka2, Rps6ka3, Rps6ka6, Rps6ka1).
Rps6ka2 group activates Atf4 by phosphorylation.
Prkaca/Prkacb activates Rap1a/Rap1b and Mapk1/Mapk3.
Prkaca/Prkacb activates Gria1/Gria2 and Ppp1r1a by phosphorylation.
Ppp1r1a inhibits Ppp1cc/Ppp1cb/Ppp1ca.
Ppp1cc/Ppp1cb/Ppp1ca inhibits Camk2a group.
Camk2a group activates Grm1/Grm5.
Camk2a group activates Gria1/Gria2 by phosphorylation.
Camk2a group acts indirectly on Mapk1/Mapk3.
Grm1/Grm5 activates 127689275 [GNAQ].
127689275 [GNAQ] activates Plcb2 group (Plcb2, Plcb1, Plcb4, Plcb3).
Plcb2 group is linked to Prkca/Prkcb/Prkcg via Diacylglycerol.
Plcb2 group is linked to Itpr1/Itpr2/Itpr3 via D-myo-Inositol 1,4,5-trisphosphate.
Prkca/Prkcb/Prkcg acts indirectly on Grin1 group.
Ppp3ca group inhibits Ppp1r1a.
Hras group activates Braf group.
Camk4 activates Ep300/Crebbp by phosphorylation.
Ep300/Crebbp binds Atf4.

Genes
Calml3 (127665027): (RefSeq) calmodulin-like protein 3 [K02183]
127665028: calmodulin-4 [K02183]
127674667: calmodulin-beta-like [K02183]
Calm3 (127676286): (RefSeq) calmodulin-3 [K02183]
Calm1 (127687034): (RefSeq) calmodulin-1 [K02183]
Calm2 (127687689): (RefSeq) calmodulin-2 [K02183]
Calml4 (127688935): (RefSeq) calmodulin-like protein 4 isoform X1 [K02183]
Prkca (127693343): classical protein kinase C alpha type [K02677; EC 2.7.11.13]
Hras (127694304): (RefSeq) GTPase HRas isoform X1 [K02833]
Prkaca (127671704): (RefSeq) cAMP-dependent protein kinase catalytic subunit alpha [K04345; EC 2.7.11.11]
Prkacb (127682569): (RefSeq) cAMP-dependent protein kinase catalytic subunit beta isoform X1 [K04345; EC 2.7.11.11]
Ppp3ca (127682654): serine/threonine-protein phosphatase 2B catalytic subunit [K04348; EC 3.1.3.16]
Ppp3cb (127690487): serine/threonine-protein phosphatase 2B catalytic subunit [K04348; EC 3.1.3.16]
Ppp3cc (127691337): serine/threonine-protein phosphatase 2B catalytic subunit [K04348; EC 3.1.3.16]
Rap1a (127682851): (RefSeq) ras-related protein Rap-1A isoform X1 [K04353]
Braf (127678509): B-Raf proto-oncogene serine/threonine-protein kinase [K04365; EC 2.7.11.1]
127682052: B-Raf proto-oncogene serine/threonine-protein kinase [K04365; EC 2.7.11.1]
Raf1 (127679072): RAF proto-oncogene serine/threonine-protein kinase [K04366; EC 2.7.11.1]
Map2k1 (127688925): mitogen-activated protein kinase kinase 1 [K04368; EC 2.7.12.2]
Map2k2 (127670680): mitogen-activated protein kinase kinase 2 [K04369; EC 2.7.12.2]
Mapk1 (127665757): (RefSeq) mitogen-activated protein kinase 1 [K04371; EC 2.7.11.24]
Mapk3 (127696363): (RefSeq) mitogen-activated protein kinase 3 [K04371; EC 2.7.11.24]
Rps6ka2 (127674070): ribosomal protein S6 kinase alpha-1/2/3/6 [K04373; EC 2.7.11.1]
Rps6ka3 (127674759): ribosomal protein S6 kinase alpha-1/2/3/6 [K04373; EC 2.7.11.1]
Rps6ka6 (127675408): ribosomal protein S6 kinase alpha-1/2/3/6 [K04373; EC 2.7.11.1]
Rps6ka1 (127681425): ribosomal protein S6 kinase alpha-1/2/3/6 [K04373; EC 2.7.11.1]
Atf4 (127667893): cyclic AMP-dependent transcription factor ATF-4 [K04374]
Ep300 (127668181): (RefSeq) histone acetyltransferase p300 isoform X1 [K04498; EC 2.3.1.48]
Crebbp (127695396): (RefSeq) CREB-binding protein isoform X1 [K04498; EC 2.3.1.48]
Camk2a (127663839): calcium/calmodulin-dependent protein kinase (CaM kinase) II [K04515; EC 2.7.11.17]
Camk2d (127682712): calcium/calmodulin-dependent protein kinase (CaM kinase) II [K04515; EC 2.7.11.17]
Camk2g (127690497): calcium/calmodulin-dependent protein kinase (CaM kinase) II [K04515; EC 2.7.11.17]
Camk2b (127696458): calcium/calmodulin-dependent protein kinase (CaM kinase) II [K04515; EC 2.7.11.17]
Grm1 (127673678): (RefSeq) metabotropic glutamate receptor 1 isoform X1 [K04603]
Grm5 (127681427): (RefSeq) metabotropic glutamate receptor 5 isoform X1 [K04604]
127689275: guanine nucleotide-binding protein G(q) subunit alpha [K04634]
Cacna1c (127679108): voltage-dependent calcium channel L type alpha-1C [K04850]
Itpr1 (127679010): inositol 1,4,5-triphosphate receptor type 1 [K04958]
Itpr2 (127679408): inositol 1,4,5-triphosphate receptor type 2 [K04959]
Itpr3 (127670232): inositol 1,4,5-triphosphate receptor type 3 [K04960]
Gria1 (127693974): glutamate receptor 1 [K05197]
Gria2 (127683236): glutamate receptor 2 [K05198]
Grin1 (127684083): glutamate receptor ionotropic, NMDA 1 [K05208]
Grin2a (127693998): glutamate receptor ionotropic, NMDA 2A [K05209]
Grin2b (127677723): glutamate receptor ionotropic, NMDA 2B [K05210]
Grin2c (127694166): glutamate receptor ionotropic, NMDA 2C [K05211]
Grin2d (127668907): glutamate receptor ionotropic, NMDA 2D [K05212]
Plcb2 (127685738): phosphatidylinositol phospholipase C, beta [K05858; EC 3.1.4.11]
Plcb1 (127685966): phosphatidylinositol phospholipase C, beta [K05858; EC 3.1.4.11]
Plcb4 (127685968): phosphatidylinositol phospholipase C, beta [K05858; EC 3.1.4.11]
Plcb3 (127691402): phosphatidylinositol phospholipase C, beta [K05858; EC 3.1.4.11]
Camk4 (127663749): calcium/calmodulin-dependent protein kinase IV [K05869; EC 2.7.11.17]
Ppp3r2 (127679902): serine/threonine-protein phosphatase 2B regulatory subunit [K06268]
Ppp3r1 (127696150): serine/threonine-protein phosphatase 2B regulatory subunit [K06268]
Ppp1cc (127672377): serine/threonine-protein phosphatase PP1 catalytic subunit [K06269; EC 3.1.3.16]
Ppp1cb (127687567): serine/threonine-protein phosphatase PP1 catalytic subunit [K06269; EC 3.1.3.16]
Ppp1ca (127693041): serine/threonine-protein phosphatase PP1 catalytic subunit [K06269; EC 3.1.3.16]
Kras (127679399): (RefSeq) GTPase KRas isoform X1 [K07827]
127681645: LOW QUALITY PROTEIN: GTPase NRas-like [K07828]
Nras (127682882): (RefSeq) GTPase NRas [K07828]
Rap1b (127671189): (RefSeq) ras-related protein Rap-1b [K07836]
Rapgef3 (127667384): Rap guanine nucleotide exchange factor 3 [K08014]
Adcy1 (127696442): adenylate cyclase 1 [K08041; EC 4.6.1.1]
Adcy8 (127668054): adenylate cyclase 8 [K08048; EC 4.6.1.1]
Ppp1r1a (127667738): protein phosphatase 1 regulatory subunit 1A [K08050]
Araf (127674830): A-Raf proto-oncogene serine/threonine-protein kinase [K08845; EC 2.7.11.1]
Prkcb (127696960): classical protein kinase C beta type [K19662; EC 2.7.11.13]
Prkcg (127667109): classical protein kinase C gamma type [K19663; EC 2.7.11.13]

Name of this pathway: Long-term potentiation - Apodemus sylvaticus (European woodmouse)
KEGG pathway asyl04720
Class: Organismal Systems > Nervous system
